Organism: Achromobacter kerstersii. Proteins placed by automatic annotation (unreviewed entries).

Sub-pathway: L-homoserine from L-aspartate
Step 1 of 3: aspartate kinase (EC 2.7.2.4). Genes: LMG3441_05832 (A0A6S7AQB2)
  L-aspartate + ATP = 4-phospho-L-aspartate + ADP [RHEA:23776]
Step 2 of 3: aspartate-semialdehyde dehydrogenase (EC 1.2.1.11). Genes: asd (LMG3441_02416, A0A6S6ZVB8)
  L-aspartate 4-semialdehyde + phosphate + NADP(+) = 4-phospho-L-aspartate + NADPH + H(+) [RHEA:24284]

Sub-pathway: L-methionine from L-homocysteine (MetE route)
Step 1 of 1: 5-methyltetrahydropteroyltriglutamate--homocysteine S-methyltransferase (EC 2.1.1.14). Genes: metE_1 (LMG3441_02190, A0A6S6ZRX6), metE_2 (LMG3441_03068, A0A6S7AZA1)
  5-methyltetrahydropteroyltri-L-glutamate + L-homocysteine = tetrahydropteroyltri-L-glutamate + L-methionine [RHEA:21196]

Sub-pathway: L-methionine from L-homocysteine (MetH route)
Step 1 of 1: methionine synthase (EC 2.1.1.13). Genes: metH (LMG3441_03600, A0A6S7A7T1)
  (6S)-5-methyl-5,6,7,8-tetrahydrofolate + L-homocysteine = (6S)-5,6,7,8-tetrahydrofolate + L-methionine [RHEA:11172]

Sub-pathway: O-succinyl-L-homoserine from L-homoserine
Step 1 of 1: homoserine O-succinyltransferase (EC 2.3.1.46). Genes: metXS (LMG3441_03632, A0A6S7ABZ7)
  L-homoserine + succinyl-CoA = O-succinyl-L-homoserine + CoA [RHEA:22008]

Not placed at a step:
Other members. Genes: hom (LMG3441_02218, A0A6S6ZSB0)

Pathway: L-methionine biosynthesis via de novo pathway (amino-acid biosynthesis) in Achromobacter kerstersii.
